Organism: Nocardia colli. Proteins placed by automatic annotation (unreviewed entries).

Member: glucosamine-1-phosphate N-acetyltransferase (EC 2.3.1.157); UDP-N-acetylglucosamine diphosphorylase (EC 2.7.7.23). Genes: glmU (F3087_12755, A0A5N0EG71)
  alpha-D-glucosamine 1-phosphate + acetyl-CoA = N-acetyl-alpha-D-glucosamine 1-phosphate + CoA + H(+) [RHEA:13725]
  N-acetyl-alpha-D-glucosamine 1-phosphate + UTP + H(+) = UDP-N-acetyl-alpha-D-glucosamine + diphosphate [RHEA:13509]

Pathway: LPS lipid A biosynthesis (bacterial outer membrane biogenesis) in Nocardia colli.
